Chlorocyclohexane and chlorobenzene degradation - Enterococcus mundtii
KEGG pathway emu00361
Organism: Enterococcus mundtii (Prokaryotes > Bacteria > Bacilli > Enterococcus)
The steps and any description are KEGG's general ones. This genome's genes are matched to them by orthology.
Class: Metabolism > Xenobiotics biodegradation and metabolism

Reactions:
Chloroacetic acid => Glycolate. Chloroacetic acid + H2O <=> Glycolate + Hydrochloric acid (R05287, EC 3.8.1.2). Catalysed by 2-haloacid dehalogenase: EMQU_0197.
4-Chlorocatechol => 5-Chloro-2-hydroxymuconic semialdehyde. 4-Chlorocatechol + Oxygen <=> 5-Chloro-2-hydroxymuconic semialdehyde (R05406, EC 1.13.11.2). Catalysed by catechol 2,3-dioxygenase: EMQU_2386.
